# Styrene degradation - Muscardinus avellanarius (hazel dormouse)
KEGG pathway mave00643
Organism: Muscardinus avellanarius (hazel dormouse)
Projected from a reference pathway through KEGG orthologs, so not all of it need apply to this organism.
Only part of this genome's gene assignments is listed here.
Class: Metabolism > Xenobiotics biodegradation and metabolism

Reactions
- 4-Fumarylacetoacetate => Fumarate + Acetoacetate. Acetoacetate + Fumarate <=> 4-Fumarylacetoacetate + H2O (R01364, EC 3.7.1.2). Catalysed by fumarylacetoacetase: FAH (308259562).
